Organism: Bacillus taeanensis. Proteins placed by automatic annotation (unreviewed entries).

Member: cytochrome-c oxidase (EC 7.1.1.9). Genes: ctaD (DS031_06655, A0A366XWG8)
  4 Fe(II)-[cytochrome c] + O2 + 8 H(+)(in) = 4 Fe(III)-[cytochrome c] + 2 H2O + 4 H(+)(out) [RHEA:11436]
Member: cytochrome-c oxidase (EC 7.1.1.9). Genes: qoxB (DS031_13135, A0A366XT75)
  4 Fe(II)-[cytochrome c] + O2 + 8 H(+)(in) = 4 Fe(III)-[cytochrome c] + 2 H2O + 4 H(+)(out) [RHEA:11436]
  2 a quinol + O2 = 2 a quinone + 2 H2O [RHEA:55376]

Pathway: oxidative phosphorylation (energy metabolism) in Bacillus taeanensis.
